Tricarboxylic acid cycle in Smittium culicis

Class: Carbohydrate metabolism. Proteins placed by automatic annotation (unreviewed entries).

Sub-pathway: succinate from succinyl-CoA (ligase route)
Step 1 of 1: succinate--CoA ligase (ADP-forming) (EC 6.2.1.5). Genes: AYI69_g7239 (A0A1R1XTI6), AYI70_g5462 (A0A1R1XUG3), AYI70_g4409 (A0A1R1XZK3), AYI69_g1641 (A0A1R1YPN0)
  succinate + ATP + CoA = succinyl-CoA + ADP + phosphate [RHEA:17661]

Sub-pathway: fumarate from succinate (eukaryal route)
Step 1 of 1: succinate dehydrogenase (EC 1.3.5.1). Genes: AYI70_g9746 (A0A1R1X9T4), AYI70_g6936 (A0A1R1XMS3), AYI70_g12424 (A0A1R1XX27), AYI69_g2755 (A0A1R1YM35), AYI69_g2148 (A0A1R1YNG3), AYI69_g591 (A0A1R1YSL6)
  a quinone + succinate = fumarate + a quinol [RHEA:40523]
